Selenocysteinyl-tRNA(Sec) biosynthesis in Pseudohaliea rubra DSM 19751

Class: Aminoacyl-tRNA biosynthesis. Proteins placed by automatic annotation (unreviewed entries).

Sub-pathway: L-seryl-tRNA(Sec) from L-serine and tRNA(Sec)
Step 1 of 1: serine--tRNA ligase (EC 6.1.1.11). Genes: serS (HRUBRA_01898, A0A095WY10)
  tRNA(Ser) + L-serine + ATP = L-seryl-tRNA(Ser) + AMP + diphosphate + H(+) [RHEA:12292]
  tRNA(Sec) + L-serine + ATP = L-seryl-tRNA(Sec) + AMP + diphosphate + H(+) [RHEA:42580]
